Mucin type O-glycan biosynthesis - Magallana gigas (Pacific oyster)
KEGG pathway crg00512
Organism: Magallana gigas (Pacific oyster) (Eukaryotes > Animals > other Protostomes > Mollusks)
Projected from a reference pathway through KEGG orthologs, so not all of it need apply to this organism.
Class: Metabolism > Glycan biosynthesis and metabolism

O-glycans are a class of glycans that modify serine or threonine residues of proteins. Biosynthesis of O-glycans starts from the transfer of N-acetylgalactosamine (GalNAc) to serine or threonine. The first GalNAc may be extended with sugars including galactose, N-acetylglucosamine, fucose, or sialic acid, but not mannose, glucose, or xylose. Depending on the sugars added, there are four common O-glycan core structures, cores 1 through 4, and an additional four, cores 5 though 8. Mucins are highly O-glycosylated glycoproteins ubiquitous in mucous secretions on cell surfaces and in body fluids. Mucin O-glycans can be branched, and many sugars or groups of sugars are antigenic. Important modifications of mucin O-glycans include O-acetylation of sialic acid and O-sulfation of galactose and N-acetylglucosamine.

O-glycan biosynthesis, mucin type core (module M00056, complete in this genome):
1) [Protein]-L-serine + UDP-N-acetyl-D-galactosamine => Tn antigen. UDP-N-acetyl-D-galactosamine + [Protein]-L-serine <=> UDP + Tn antigen (R05907, EC 2.4.1.41). Catalysed by polypeptide N-acetylgalactosaminyltransferase: 105318443, 105319733, 105332406, 105337516, 105337655, 105340831, 105341251, 105342448, 105342717, 105342983, 105347760, 105348398, 117689290, 117689292.
2) Tn antigen => Thomsen-Friedenreich antigen. UDP-D-galactose + Tn antigen <=> UDP + Thomsen-Friedenreich antigen (R05908, EC 2.4.1.122). Catalysed by glycoprotein-N-acetylgalactosamine 3-beta-galactosyltransferase: 105317630, 105330676, 105335070, 105336958, 105340337, 105343374, 105345780, 109620918.
3) Thomsen-Friedenreich antigen => (Gal)1 (GalNAc)1 (GlcNAc)1 (Ser/Thr)1. UDP-N-acetyl-D-glucosamine + Thomsen-Friedenreich antigen <=> UDP + G00025 (R05912, EC 2.4.1.102). Catalysed by beta-1,3-galactosyl-O-glycosyl-glycoprotein beta-1,6-N-acetylglucosaminyltransferase: 105320752, 105334548, 105335887, 105336571, 105336746, 105336756, 105343968, 109619687, 117685721, 117685722, 117685724, 117685725, 117685726, 117691383, 117691384, 117691474; N-acetylglucosaminyltransferase 3, mucin type: 105334838, 105347403; beta-1,6-N-acetylglucosaminyltransferase 4: 117685728.
4) From the product of step 1: Tn antigen => (GalNAc)1 (GlcNAc)1 (Ser/Thr)1. UDP-N-acetyl-D-glucosamine + Tn antigen <=> UDP + G00028 (R05909, EC 2.4.1.147). Catalysed by acetylgalactosaminyl-O-glycosyl-glycoprotein beta-1,3-N-acetylglucosaminyltransferase: 105325144.
5) (GalNAc)1 (GlcNAc)1 (Ser/Thr)1 => (GalNAc)1 (GlcNAc)2 (Ser/Thr)1. UDP-N-acetyl-D-glucosamine + G00028 <=> UDP + G00029 (R05915, EC 2.4.1.148). Catalysed by N-acetylglucosaminyltransferase 3, mucin type: 105334838, 105347403.
6) From the product of step 1: Tn antigen => (GalNAc)1 (GlcNAc)1 (Ser/Thr)1. UDP-N-acetyl-D-glucosamine + Tn antigen <=> UDP + G00031 (R05910, EC 2.4.1.102). Catalysed by beta-1,3-galactosyl-O-glycosyl-glycoprotein beta-1,6-N-acetylglucosaminyltransferase: 105320752, 105334548, 105335887, 105336571, 105336746, 105336756, 105343968, 109619687, 117685721, 117685722, 117685724, 117685725, 117685726, 117691383, 117691384, 117691474.

Modules complete in this genome:
* O-glycan biosynthesis, mucin type core (M00056)
